Organism: Avicennia marina
Source: MapMan bin assignment (PLAZA 5.0)

Genes assigned to this bin (1):
- MSTRG.963

MapMan bin: Vesicle trafficking > exocytic trafficking > Exocyst complex > component SEC6
Identifier: 22.5.1.4
Parent bin: Vesicle trafficking > exocytic trafficking > Exocyst complex
